One subsystem of 10089 (GEMsforTrophicLevels), a genome-scale metabolic model of Mus caroli: 30 reactions and 13 genes.

- H2O + heparan sulfate proteoglycan -> [protein]-L-serine + heparan sulfate, free chain in the lysosome. HMR_7225 (EC 3.2.1.166), encoded by Hpse2 [MGP_CAROLIEiJ_G0022978] or Hpse [MGP_CAROLIEiJ_G0027456].
- H2O + heparan sulfate, free chain -> H+ + heparan sulfate, degradation product 1 + sulfate in the lysosome. HMR_7226 (EC 3.1.6.14), encoded by Gns [MGP_CAROLIEiJ_G0015855].
- H2O + heparan sulfate, degradation product 1 -> H+ + heparan sulfate, degradation product 2 + sulfate in the lysosome. HMR_7227 (EC 3.10.1.1), encoded by Sgsh [MGP_CAROLIEiJ_G0017497].
- acetyl-CoA [cytosol] + heparan sulfate, degradation product 2 [lysosome] -> CoA [cytosol] + H+ [lysosome] + heparan sulfate, degradation product 3 [lysosome]. HMR_7228 (EC 2.3.1.78), encoded by Hgsnat [MGP_CAROLIEiJ_G0030934].
- H2O + heparan sulfate, degradation product 3 -> heparan sulfate, degradation product 4 + N-acetylglucosamine in the lysosome. HMR_7229 (EC 3.2.1.50), encoded by Naglu [MGP_CAROLIEiJ_G0017193].
- H2O + heparan sulfate, degradation product 4 -> heparan sulfate, degradation product 5 + L-iduronic acid in the lysosome. HMR_7230 (EC 3.2.1.76), encoded by Idua [MGP_CAROLIEiJ_G0027526].
- H2O + heparan sulfate, degradation product 5 -> H+ + heparan sulfate, degradation product 6 + sulfate in the lysosome. HMR_7231 (EC 3.1.6.14), encoded by Gns [MGP_CAROLIEiJ_G0015855].
- H2O + heparan sulfate, degradation product 6 -> H+ + heparan sulfate, degradation product 7 + sulfate in the lysosome. HMR_7232 (EC 3.10.1.1), encoded by Sgsh [MGP_CAROLIEiJ_G0017497].
- acetyl-CoA [cytosol] + heparan sulfate, degradation product 7 [lysosome] -> CoA [cytosol] + H+ [lysosome] + heparan sulfate, degradation product 8 [lysosome]. HMR_7233 (EC 2.3.1.78), encoded by Hgsnat [MGP_CAROLIEiJ_G0030934].
- H2O + heparan sulfate, degradation product 8 -> heparan sulfate, degradation product 9 + N-acetylglucosamine in the lysosome. HMR_7234 (EC 3.2.1.50), encoded by Naglu [MGP_CAROLIEiJ_G0017193].
- H2O + heparan sulfate, degradation product 9 -> glucuronate + heparan sulfate, degradation product 10 in the lysosome. HMR_7235 (EC 3.2.1.31), encoded by Gusb [MGP_CAROLIEiJ_G0027793] or Kl [MGP_CAROLIEiJ_G0028064].
- H2O + heparan sulfate, degradation product 10 -> H+ + heparan sulfate, degradation product 11 + sulfate in the lysosome. HMR_7236, no gene assigned.
- H2O + heparan sulfate, degradation product 11 -> H+ + heparan sulfate, degradation product 12 + sulfate in the lysosome. HMR_7237 (EC 3.1.6.14), encoded by Gns [MGP_CAROLIEiJ_G0015855].
- H2O + heparan sulfate, degradation product 12 -> H+ + heparan sulfate, degradation product 13 + sulfate in the lysosome. HMR_7238 (EC 3.10.1.1), encoded by Sgsh [MGP_CAROLIEiJ_G0017497].
- acetyl-CoA [cytosol] + heparan sulfate, degradation product 13 [lysosome] -> CoA [cytosol] + H+ [lysosome] + heparan sulfate, degradation product 14 [lysosome]. HMR_7239 (EC 2.3.1.78), encoded by Hgsnat [MGP_CAROLIEiJ_G0030934].
- H2O + heparan sulfate, degradation product 14 -> heparan sulfate, degradation product 15 + N-acetylglucosamine in the lysosome. HMR_7240 (EC 3.2.1.50), encoded by Naglu [MGP_CAROLIEiJ_G0017193].
- H2O + heparan sulfate, degradation product 15 -> H+ + heparan sulfate, degradation product 16 + sulfate in the lysosome. HMR_7241 (EC 3.1.6.13), encoded by Ids [MGP_CAROLIEiJ_G0033125].
- H2O + heparan sulfate, degradation product 16 -> heparan sulfate, degradation product 17 + L-iduronic acid in the lysosome. HMR_7242 (EC 3.2.1.76), encoded by Idua [MGP_CAROLIEiJ_G0027526].
- H2O + heparan sulfate, degradation product 17 -> H+ + heparan sulfate, degradation product 18 + sulfate in the lysosome. HMR_7243, no gene assigned.
- H2O + heparan sulfate, degradation product 18 -> H+ + heparan sulfate, degradation product 19 + sulfate in the lysosome. HMR_7244 (EC 3.10.1.1), encoded by Sgsh [MGP_CAROLIEiJ_G0017497].
- acetyl-CoA [cytosol] + heparan sulfate, degradation product 19 [lysosome] -> CoA [cytosol] + H+ [lysosome] + heparan sulfate, degradation product 20 [lysosome]. HMR_7245 (EC 2.3.1.78), encoded by Hgsnat [MGP_CAROLIEiJ_G0030934].
- H2O + heparan sulfate, degradation product 20 -> heparan sulfate, degradation product 21 + N-acetylglucosamine in the lysosome. HMR_7246 (EC 3.2.1.50), encoded by Naglu [MGP_CAROLIEiJ_G0017193].
- H2O + heparan sulfate, degradation product 21 -> H+ + heparan sulfate, degradation product 22 + sulfate in the lysosome. HMR_7247 (EC 3.1.6.13), encoded by Ids [MGP_CAROLIEiJ_G0033125].
- H2O + heparan sulfate, degradation product 22 -> heparan sulfate, degradation product 23 + L-iduronic acid in the lysosome. HMR_7248 (EC 3.2.1.76), encoded by Idua [MGP_CAROLIEiJ_G0027526].
- H2O + heparan sulfate, degradation product 23 -> H+ + heparan sulfate, degradation product 24 + sulfate in the lysosome. HMR_7249, no gene assigned.
- H2O + heparan sulfate, degradation product 24 -> heparan sulfate, degradation product 25 + N-acetylglucosamine in the lysosome. HMR_7250 (EC 3.2.1.50), encoded by Naglu [MGP_CAROLIEiJ_G0017193].
- 3 H2O + heparan sulfate, degradation product 25 -> D-xylose + 2 galactose + glucuronate in the lysosome. HMR_7251, no gene assigned.
- H2O + hyaluronate -> glucuronate + hyaluronan degradation product 1 in the lysosome. HMR_7571 (EC 3.2.1.31), encoded by Gusb [MGP_CAROLIEiJ_G0027793] or Kl [MGP_CAROLIEiJ_G0028064].
- H2O + hyaluronan degradation product 1 -> hyaluronan biosynthesis, precursor 1 + N-acetylglucosamine in the lysosome. HMR_7572 (EC 3.2.1.52), encoded by Hexd [MGP_CAROLIEiJ_G0017558] or Hexb [MGP_CAROLIEiJ_G0018815] or Hexa [MGP_CAROLIEiJ_G0032304].
- 2 H2O + hyaluronan biosynthesis, precursor 1 -> glucuronate + N-acetylglucosamine in the lysosome. HMR_7573, encoded by Gusb [MGP_CAROLIEiJ_G0027793].

Genes: Hpse2, Hpse, Gns, Sgsh, Hgsnat, Naglu, Idua, Gusb, Kl, Ids, Hexd, Hexb, Hexa

Subsystem: Heparan sulfate degradation